Organism: Taibaiella soli. Proteins placed by automatic annotation (unreviewed entries).

Member: thymidylate synthase (EC 2.1.1.45). Genes: thyA (DN068_10980, A0A2W2BAL7)
  dUMP + (6R)-5,10-methylene-5,6,7,8-tetrahydrofolate = 7,8-dihydrofolate + dTMP [RHEA:12104]

Pathway: dTTP biosynthesis (pyrimidine metabolism) in Taibaiella soli.
